Organism: Hordeum vulgare
Source: MapMan bin assignment (PLAZA 5.0)

Genes assigned to this bin (27):
Horvu_MOREX_3H01G445600, Horvu_MOREX_Un01G005000, Horvu_MOREX_1H01G133300, Horvu_MOREX_3H01G061200, Horvu_MOREX_Un01G004900, Horvu_MOREX_3H01G446000, Horvu_MOREX_2H01G583200, Horvu_MOREX_3H01G721100, Horvu_MOREX_1H01G133200, Horvu_MOREX_5H01G028500, Horvu_MOREX_1H01G015900, Horvu_MOREX_7H01G220900, Horvu_MOREX_4H01G478300, Horvu_MOREX_5H01G615300, Horvu_MOREX_3H01G609600, Horvu_MOREX_4H01G478200, Horvu_MOREX_Un01G004800, Horvu_MOREX_5H01G706900, Horvu_MOREX_5H01G025800, Horvu_MOREX_3H01G610000, Horvu_MOREX_7H01G205600, Horvu_MOREX_1H01G112100, Horvu_MOREX_1H01G333400, Horvu_MOREX_4H01G478400, Horvu_MOREX_7H01G704100,
Horvu_MOREX_3H01G610200, Horvu_MOREX_4H01G478500

MapMan bin: Redox homeostasis > glutathione-based redox regulation > glutathione S-transferase activities > class phi glutathione S-transferase
Identifier: 10.3.3.4
Parent bin: Redox homeostasis > glutathione-based redox regulation > glutathione S-transferase activities
